1,6-anhydro-N-acetylmuramate degradation in Microbulbifer donghaiensis

Class: Amino-sugar metabolism. Proteins placed by automatic annotation (unreviewed entries).

Member: anhydro-N-acetylmuramic acid kinase (EC 2.7.1.170). Genes: anmK (SAMN04487965_2441, A0A1M5DN35)
  1,6-anhydro-N-acetyl-beta-muramate + ATP + H2O = N-acetyl-D-muramate 6-phosphate + ADP + H(+) [RHEA:24952]
